Organism: Setaria viridis
Source: MapMan bin assignment (PLAZA 5.0)

Genes assigned to this bin (1):
- LOC117835109 (surfeit locus protein 1)

MapMan bin: Cellular respiration > oxidative phosphorylation > cytochrome c oxidase complex > accessory assembly components > component SURF1
Identifier: 2.4.5.2.8
Parent bin: Cellular respiration > oxidative phosphorylation > cytochrome c oxidase complex > accessory assembly components
